L-phenylalanine degradation in Furnarius figulus

Class: Amino-acid degradation. Proteins placed by automatic annotation (unreviewed entries).

Sub-pathway: acetoacetate and fumarate from L-phenylalanine
Step 1 of 6: phenylalanine 4-monooxygenase (EC 1.14.16.1). Genes: Pah (FURFIG_R00797, A0A7K5AWU0)
  (6R)-L-erythro-5,6,7,8-tetrahydrobiopterin + L-phenylalanine + O2 = (4aS,6R)-4a-hydroxy-L-erythro-5,6,7,8-tetrahydrobiopterin + L-tyrosine [RHEA:20273]
Step 2 of 6: tyrosine transaminase (EC 2.6.1.5); aromatic-amino-acid transaminase (EC 2.6.1.57). Genes: Tat (FURFIG_R00541, A0A7K5AT13)
  L-tyrosine + 2-oxoglutarate = 3-(4-hydroxyphenyl)pyruvate + L-glutamate [RHEA:15093]
Step 4 of 6: homogentisate 1,2-dioxygenase (EC 1.13.11.5). Genes: Hgd (FURFIG_R11511, A0A7K5B765)
  homogentisate + O2 = 4-maleylacetoacetate + H(+) [RHEA:15449]
Step 5 of 6: maleylacetoacetate isomerase (EC 5.2.1.2); glutathione transferase (EC 2.5.1.18). Genes: Gstz1 (FURFIG_R10961, A0A7K5ATL1)
  4-maleylacetoacetate = 4-fumarylacetoacetate [RHEA:14817]
  RX + glutathione = an S-substituted glutathione + a halide anion + H(+) [RHEA:16437]
Step 6 of 6: fumarylacetoacetase (EC 3.7.1.2). Genes: Fah (FURFIG_R09492, A0A7K5AN15)
  4-fumarylacetoacetate + H2O = acetoacetate + fumarate + H(+) [RHEA:10244]
